Chorismate biosynthesis in Kushneria phosphatilytica

Class: Metabolic intermediate biosynthesis. Proteins placed by automatic annotation (unreviewed entries).

Sub-pathway: chorismate from D-erythrose 4-phosphate and phosphoenolpyruvate
Step 1 of 7: 3-deoxy-7-phosphoheptulonate synthase (EC 2.5.1.54). Genes: FY550_07520 (A0A1S1NRD9), FY550_12965 (A0A5C1A1E5)
  D-erythrose 4-phosphate + phosphoenolpyruvate + H2O = 7-phospho-2-dehydro-3-deoxy-D-arabino-heptonate + phosphate [RHEA:14717]
Step 2 of 7: 3-dehydroquinate synthase (EC 4.2.3.4). Genes: aroB (FY550_12800, A0A1S1NWY0)
  7-phospho-2-dehydro-3-deoxy-D-arabino-heptonate = 3-dehydroquinate + phosphate [RHEA:21968]
Step 3 of 7: 3-dehydroquinate dehydratase (EC 4.2.1.10). Genes: aroQ (FY550_15985, A0A5C1A287)
  3-dehydroquinate = 3-dehydroshikimate + H2O [RHEA:21096]
Step 4 of 7: shikimate dehydrogenase (NADP(+)) (EC 1.1.1.25). Genes: aroE (FY550_03410, A0A1S1NLY1)
  shikimate + NADP(+) = 3-dehydroshikimate + NADPH + H(+) [RHEA:17737]
Step 5 of 7: shikimate kinase (EC 2.7.1.71). Genes: aroK (FY550_12805, A0A1S1NUX4)
  shikimate + ATP = 3-phosphoshikimate + ADP + H(+) [RHEA:13121]
Step 6 of 7: 3-phosphoshikimate 1-carboxyvinyltransferase (EC 2.5.1.19). Genes: aroA (FY550_09790, A0A1S1NSZ2)
  3-phosphoshikimate + phosphoenolpyruvate = 5-O-(1-carboxyvinyl)-3-phosphoshikimate + phosphate [RHEA:21256]
Step 7 of 7: chorismate synthase (EC 4.2.3.5). Genes: aroC (FY550_06425, A0A1S1NTN9)
  5-O-(1-carboxyvinyl)-3-phosphoshikimate = chorismate + phosphate [RHEA:21020]
